L-arginine biosynthesis in Lactobacillus kalixensis DSM 16043

Class: Amino-acid biosynthesis. Proteins placed by automatic annotation (unreviewed entries).

Sub-pathway: carbamoyl phosphate from bicarbonate
Step 1 of 1: carbamoyl-phosphate synthase (glutamine-hydrolyzing) (EC 6.3.5.5). Genes: carA (FC46_GL000945, A0A0R1U7F3)
  hydrogencarbonate + L-glutamine + 2 ATP + H2O = carbamoyl phosphate + L-glutamate + 2 ADP + phosphate + 2 H(+) [RHEA:18633]
  L-glutamine + H2O = L-glutamate + NH4(+) [RHEA:15889]
Step 1 of 1: carbamoyl-phosphate synthase (glutamine-hydrolyzing) (EC 6.3.5.5); carbamoyl-phosphate synthase (ammonia) (EC 6.3.4.16). Genes: carB (FC46_GL000946, A0A0R1U7H6)
  hydrogencarbonate + L-glutamine + 2 ATP + H2O = carbamoyl phosphate + L-glutamate + 2 ADP + phosphate + 2 H(+) [RHEA:18633]
  hydrogencarbonate + NH4(+) + 2 ATP = carbamoyl phosphate + 2 ADP + phosphate + 2 H(+) [RHEA:18029]
